L-phenylalanine biosynthesis in Aerococcus agrisoli

Class: Amino-acid biosynthesis. Proteins placed by automatic annotation (unreviewed entries).

Sub-pathway: phenylpyruvate from prephenate
Step 1 of 1: prephenate dehydratase (EC 4.2.1.51). Genes: EF384_00030 (A0A3N4GXI1)
  prephenate + H(+) = 3-phenylpyruvate + CO2 + H2O [RHEA:21648]
